Malonyl-CoA biosynthesis in Cohnella abietis

Class: Lipid metabolism. Proteins placed by automatic annotation (unreviewed entries).

Sub-pathway: malonyl-CoA from acetyl-CoA
Step 1 of 1: biotin carboxylase (EC 6.3.4.14). Genes: accC1 (KCTCHS21_24760, A0A3T1D4Q3)
  N(6)-biotinyl-L-lysyl-[protein] + hydrogencarbonate + ATP = N(6)-carboxybiotinyl-L-lysyl-[protein] + ADP + phosphate + H(+) [RHEA:13501]
Step 1 of 1: acetyl-CoA carboxytransferase (EC 2.1.3.15). Genes: accD (KCTCHS21_43880, A0A3T1DA96), accA (KCTCHS21_43870, A0A3T1DAI3)
  N(6)-carboxybiotinyl-L-lysyl-[protein] + acetyl-CoA = N(6)-biotinyl-L-lysyl-[protein] + malonyl-CoA [RHEA:54728]
